Gut microbiome atlas model msp_1987: Porphyrin and chlorophyll metabolism
Organism: unclassified Muribaculaceae (metagenomic species pangenome msp_1987)
28 reactions.
The model file names no subsystems; reactions are grouped by the subsystem or pathway that their identifiers have in BiGG, VMH, KEGG or MetaCyc, so a group may be only a fragment of its pathway.

1. 5-Aminolevulinate hydro-lyase(adding 5-aminolevulinate and (rxn00029), EC 4.2.1.24
   2 5-Aminolevulinate → 2 H2O + H+ + Porphobilinogen  (cytosol)

2. Porphobilinogen ammonia-lyase (polymerizing) (rxn00060), EC 2.5.1.61, 4.3.1.8
   H2O + 4 Porphobilinogen → 4 NH3 + Hydroxymethylbilane  (cytosol)

3. Hydroxymethylbilane hydro-lyase(cyclizing) (rxn02264), EC 4.2.1.75
   Hydroxymethylbilane ⇌ H2O + UroporphyrinogenIII  (cytosol)

4. Protoporphyrin ferro-lyase (rxn00224), EC 4.99.1.1
   Protoporphyrin + Fe2+ → Heme + 2 H+  (cytosol)

5. (S)-4-Amino-5-oxopentanoate 4,5-aminomutase (rxn01629), EC 5.4.3.8
   5-Aminolevulinate ⇌ L-Glutamate1-semialdehyde  (cytosol)

6. L-glutamate-semialdehyde: NADP+ (rxn06591), EC 1.2.1.70
   NADPH + H+ + L-Glutamyl-tRNA-Glu ⇌ NADP + L-Glutamate1-semialdehyde + tRNA-Glu  (cytosol)

7. L-Glutamate:tRNA(Glu) ligase (AMP-forming) (rxn06937), EC 6.1.1.17, 6.1.1.24
   ATP + L-Glutamate + H+ + tRNA-Glu → PPi + AMP + L-Glutamyl-tRNA-Glu  (cytosol)

8. Bilirubin:NAD+ oxidoreductase (rxn01722), EC 1.3.1.24
   NADH + H+ + Biliverdin → NAD + Bilirubin  (cytosol)

9. Bilirubin:NADP+ oxidoreductase (rxn01723), EC 1.3.1.24
   NADPH + H+ + Biliverdin → NADP + Bilirubin  (cytosol)

10. Nicotinate-nucleotide:dimethylbenzimidazole (rxn02897), EC 2.4.2.21
   Nicotinate ribonucleotide + Dimethylbenzimidazole ⇌ H+ + Niacin + alpha-Ribazole 5'-phosphate  (cytosol)

11. Adenosyl cobinamide kinase (rxn03536), EC 2.7.1.156
   ADP + H+ + Adenosyl cobinamide phosphate → ATP + Adenosyl cobinamide  (cytosol)

12. ATP:cobinamide Cobeta-adenosyltransferase (rxn05029), EC 2.5.1.17
   Triphosphate + Adenosyl cobinamide → ATP + Cobinamide  (cytosol)

13. Adenosyl cobinamide phosphate guanyltransferase (rxn03537), EC 2.7.7.62
   GTP + H+ + Adenosyl cobinamide phosphate ⇌ PPi + Adenosylcobinamide-GDP  (cytosol)

14. adenosylcobyric acid synthase (glutamine-hydrolysing) (rxn03540), EC 6.3.5.10
   4 H2O + 4 ATP + 4 L-Glutamine + Adenosyl cobyrinate diamide ⇌ 4 ADP + 4 Phosphate + 4 L-Glutamate + 4 H+ + Adenosylcobyric acid  (cytosol)

15. sirohydrochlorin cobalt-lyase (rxn04045), EC 4.99.1.3
   Cobalt-precorrin 2 → 2 H+ + Co2+ + Sirohydrochlorin  (cytosol)

16. cobaltochelatase (rxn10476), EC 6.6.1.2
   H2O + ATP + Co2+ + Hydrogenobyrinate diamide ⇌ ADP + Phosphate + 2 H+ + Cob(II)yrinate diamide  (cytosol)

17. L-threonine-O-3-phosphate carboxy-lyase (rxn04385), EC 4.1.1.81
   H+ + L-Threonine phosphate → CO2 + (R)-1-Aminopropan-2-yl phosphate  (cytosol)

18. rxn04413, EC 2.7.1.156
   GDP + H+ + Adenosyl cobinamide phosphate → GTP + Adenosyl cobinamide  (cytosol)

19. cob(I)alamin adenosyltransferase (rxn08194), EC 2.5.1.17
   ATP + Cbl ⇌ Calomide + Triphosphate  (cytosol)

20. ATP:cob(I)yrinic acid-a,c-diamide Cobeta-adenosyltransferase (rxn03535), EC 2.5.1.17
   Triphosphate + Adenosyl cobyrinate diamide → ATP + Cob(I)yrinate diamide  (cytosol)

21. S-Adenosyl-L-methionine:1-precorrin-6Y C5,15-methyltransferase (rxn03491), EC 2.1.1.132
   2 S-Adenosyl-L-methionine + Precorrin 6B ⇌ CO2 + 2 S-Adenosyl-homocysteine + 2 H+ + Precorrin 8  (cytosol)

22. S-Adenosyl-L-methionine:precorrin-3B C17-methyltransferase (rxn03513), EC 2.1.1.131
   S-Adenosyl-L-methionine + Precorrin 3B ⇌ S-Adenosyl-homocysteine + 2 H+ + Precorrin 4  (cytosol)

23. S-adenosyl-L-methionine:precorrin-4 C11 methyltransferase (rxn03514), EC 2.1.1.133
   S-Adenosyl-L-methionine + Precorrin 4 ⇌ S-Adenosyl-homocysteine + H+ + Precorrin 5  (cytosol)

24. precorrin-3B C17-methyltransferase (rxn04047), EC 2.1.1.131
   S-Adenosyl-L-methionine + Cobalt-precorrin 3 ⇌ S-Adenosyl-homocysteine + H+ + Cobalt-precorrin 4  (cytosol)

25. cobalt-precorrin-4 methyltransferase (rxn04048), EC 2.1.1.133
   S-Adenosyl-L-methionine + Cobalt-precorrin 4 ⇌ S-Adenosyl-homocysteine + Cobalt-precorrin 5  (cytosol)

26. rxn07587, EC 2.1.1.195
   S-Adenosyl-homocysteine + H+ + Cobalt-precorrin 6 → S-Adenosyl-L-methionine + Cobalt-precorrin 5B  (cytosol)

27. coproporphyrinogen-III:S-adenosyl-L-methionine (rxn04704), EC 1.3.99.22
   2 S-Adenosyl-L-methionine + CoproporphyrinogenIII ⇌ 2 CO2 + 2 L-Methionine + ProtoporphyrinogenIX + 2 5'-Deoxyadenosine  (cytosol)

28. rxn07586, EC 3.7.1.12
   H+ + Acetaldehyde + Cobalt-precorrin 5B → H2O + Cobalt-precorrin 5  (cytosol)